Organism: Gossypium hirsutum
Source: MapMan bin assignment (PLAZA 5.0)

Genes assigned to this bin (4):
Gohir.D02G081400 Gohir.D06G042900 Gohir.A02G074200 Gohir.A06G041900

MapMan bin: Protein homeostasis > ubiquitin-proteasome system > ubiquitin-fold protein conjugation > UFM conjugation > ubiquitin-fold protein (UFM)
Identifier: 19.2.2.6.1
Parent bin: Protein homeostasis > ubiquitin-proteasome system > ubiquitin-fold protein conjugation > UFM conjugation
